Amino acid metabolism > biosynthesis > serine family > non-photorespiratory serine > phosphoserine phosphatase
Arabidopsis thaliana, MapMan bin assignment (PLAZA 5.0)

Identifier: 4.1.4.1.3
Parent bin: Amino acid metabolism > biosynthesis > serine family > non-photorespiratory serine

Genes assigned to this bin (1):
- PSP (3-phosphoserine phosphatase)
